Selenocysteinyl-tRNA(Sec) biosynthesis in Halarcobacter mediterraneus

Class: Aminoacyl-tRNA biosynthesis. Proteins placed by automatic annotation (unreviewed entries).

Sub-pathway: L-seryl-tRNA(Sec) from L-serine and tRNA(Sec)
Step 1 of 1: serine--tRNA ligase (EC 6.1.1.11). Genes: serS (CP965_05325, A0A4Q1AVZ9)
  tRNA(Ser) + L-serine + ATP = L-seryl-tRNA(Ser) + AMP + diphosphate + H(+) [RHEA:12292]
  tRNA(Sec) + L-serine + ATP = L-seryl-tRNA(Sec) + AMP + diphosphate + H(+) [RHEA:42580]
